Pathway: Tryptophan metabolism - Protaetiibacter larvae
KEGG pathway lyk00380
Organism: Protaetiibacter larvae (Prokaryotes > Bacteria > Actinomycetota > Protaetiibacter)
Derived from the reference map by orthology, which does not show that the pathway is active here.
Class: Metabolism > Amino acid metabolism

Reactions:
* 3-Hydroxyanthranilate => Cinnavalininate. 2 3-Hydroxyanthranilate + 4 Oxygen <=> Cinnavalininate + 2 Superoxide + 2 Hydrogen peroxide + 2 H+ (R02670, EC 1.11.1.21). Catalysed by catalase-peroxidase: katG (FLP23_00225).
* Indole-3-acetaldehyde => Indole-3-acetate. Indole-3-acetaldehyde + NAD+ + H2O <=> Indole-3-acetate + NADH + H+ (R02678, EC 1.2.1.3). Catalysed by aldehyde dehydrogenase (NAD+): FLP23_10005.
* (Indol-3-yl)acetamide => Indole-3-acetate. (Indol-3-yl)acetamide + H2O <=> Indole-3-acetate + Ammonia (R03096, EC 3.5.1.4). Catalysed by amidase: FLP23_06935, FLP23_10515.
* 2-Oxoadipate => Glutaryl-CoA. 2-Oxoadipate + CoA + NAD+ <=> Glutaryl-CoA + CO2 + NADH + H+ (R01933, EC 1.2.1.-). Catalysed by dihydrolipoyl dehydrogenase: lpdA (FLP23_09340).
* Glutaryl-CoA => Crotonoyl-CoA. Glutaryl-CoA + Electron-transferring flavoprotein <=> Crotonoyl-CoA + Reduced electron-transferring flavoprotein + CO2 (R02488, EC 1.3.8.6). Catalysed by glutaryl-CoA dehydrogenase: FLP23_00350.
* (S)-3-Hydroxybutanoyl-CoA => Acetoacetyl-CoA. (S)-3-Hydroxybutanoyl-CoA + NAD+ <=> Acetoacetyl-CoA + NADH + H+ (R01975, EC 1.1.1.35). Catalysed by 3-hydroxyacyl-CoA dehydrogenase: FLP23_11410.
* 5-Hydroxyindoleacetaldehyde => 5-Hydroxyindoleacetate. 5-Hydroxyindoleacetaldehyde + NAD+ + H2O <=> 5-Hydroxyindoleacetate + H+ + NADH (R04903, EC 1.2.1.3). Catalysed by aldehyde dehydrogenase (NAD+): FLP23_10005.
